A KEGG organism pathway
Organism: Enoplosus armatus (old wife) (Eukaryotes > Animals > Fishes > other Teleostei)
Genes are placed on KEGG's reference pathway by orthology. The organism may not use every step.
Only part of this genome's gene assignments is listed here.

Reaction sequence 1 (genes listed for only part of it)
1) L-Aspartate => Iminoaspartate. Reaction R00481 or R07410 or R07407.
2) Iminoaspartate => Quinolinate. Reaction R04292.
3) Quinolinate => Nicotinate D-ribonucleotide. Nicotinate D-ribonucleotide + Diphosphate + CO2 <=> Quinolinate + 5-Phospho-alpha-D-ribose 1-diphosphate (R03348, EC 2.4.2.19). Catalysed by nicotinate-nucleotide pyrophosphorylase (carboxylating): 139302098.
4) Nicotinate D-ribonucleotide <=> Deamino-NAD+. ATP + Nicotinate D-ribonucleotide <=> Diphosphate + Deamino-NAD+ (R03005, EC 2.7.7.1, 2.7.7.18). Catalysed by nicotinamide mononucleotide adenylyltransferase: nmnat1 (139288601), nmnat3 (139296419), nmnat2 (139296981).
5) Deamino-NAD+ => NAD+. ATP + Deamino-NAD+ + L-Glutamine + H2O <=> AMP + Diphosphate + NAD+ + L-Glutamate (R00257, EC 6.3.5.1). Catalysed by NAD+ synthase (glutamine-hydrolysing): 139282991.

Further reactions
Nicotinate D-ribonucleotide <=> Nicotinate. Nicotinate D-ribonucleotide + Diphosphate + ADP + Orthophosphate <=> Nicotinate + 5-Phospho-alpha-D-ribose 1-diphosphate + ATP + H2O + H+ (R01724, EC 6.3.4.21). Catalysed by nicotinate phosphoribosyltransferase: naprt (139287319).
Nicotinate D-ribonucleotide => Nicotinate D-ribonucleoside. Nicotinate D-ribonucleotide + H2O <=> Nicotinate D-ribonucleoside + Orthophosphate (R03346, EC 3.1.3.5). Catalysed by 5'-nucleotidase: 139286881, nt5c2b (139292056), nt5c2a (139293834), 139297187, nt5c1aa (139299081), nt5c2l1 (139301001), 139302018, 139303421.
Nicotinate D-ribonucleoside => Nicotinate D-ribonucleotide. Nicotinate D-ribonucleotide + ADP <=> Nicotinate D-ribonucleoside + ATP (R03347, EC 2.7.1.173). Catalysed by nicotinamide/nicotinate riboside kinase: nmrk1 (139284242), mibp (139288255), mibp2 (139289738), 139296216.
Deamino-NAD+ => Nicotinate D-ribonucleotide. Deamino-NAD+ + H2O <=> AMP + Nicotinate D-ribonucleotide (R03004, EC 3.6.1.22, 3.6.1.9). Catalysed by ectonucleotide pyrophosphatase/phosphodiesterase family member 1/3: 139298510, enpp1 (139302101); NAD+ diphosphatase: nudt12 (139284308).
NAD+ => Nicotinamide. NAD+ + H2O <=> Nicotinamide + ADP-ribose (R00102, EC 3.2.2.6). Catalysed by ADP-ribosyl cyclase 1: 139304618.
1-Methylnicotinamide => N1-Methyl-4-pyridone-5-carboxamide. 1-Methylnicotinamide + Oxygen + H2O <=> N1-Methyl-4-pyridone-5-carboxamide + Hydrogen peroxide + H+ (R04085, EC 1.2.3.1). Catalysed by aldehyde oxidase: aox6 (139306488).
1-Methylnicotinamide => N1-Methyl-2-pyridone-5-carboxamide. 1-Methylnicotinamide + Oxygen + H2O <=> N1-Methyl-2-pyridone-5-carboxamide + Hydrogen peroxide + H+ (R08408, EC 1.2.3.1). Catalysed by aldehyde oxidase: aox6.
NAD+ => Nicotinamide D-ribonucleotide. NAD+ + H2O <=> AMP + Nicotinamide D-ribonucleotide (R00103, EC 3.6.1.22, 3.6.1.9). Catalysed by ectonucleotide pyrophosphatase/phosphodiesterase family member 1/3: 139298510, enpp1; NAD+ diphosphatase: nudt12.
Nicotinamide D-ribonucleotide <=> NAD+. ATP + Nicotinamide D-ribonucleotide <=> Diphosphate + NAD+ (R00137, EC 2.7.7.1, 2.7.7.18). Catalysed by nicotinamide mononucleotide adenylyltransferase: nmnat1, nmnat3, nmnat2.
NAD+ => NADP+. ATP + NAD+ <=> ADP + NADP+ (R00104, EC 2.7.1.23). Catalysed by NAD+ kinase: nadka (139288831), nadkb (139296572), nadk2 (139301706).
NADP+ => Nicotinamide. NADP+ + Nicotinate <=> Nicotinamide + Nicotinic acid adenine dinucleotide phosphate (R00119, EC 2.4.99.20). Catalysed by ADP-ribosyl cyclase 1: 139304618.
NAD+ => Nicotinamide. NAD+ + Histone N6-acetyl-L-lysine + H2O <=> Nicotinamide + Histone-L-lysine + O-Acetyl-ADP-ribose + H+ (R10633, EC 2.3.1.286). Catalysed by NAD-dependent protein deacetylase sirtuin 2: sirt2 (139285025); NAD-dependent protein deacetylase sirtuin 3: 139286509, sirt3 (139293121); NAD-dependent protein deacetylase sirtuin 7: sirt7 (139297523).
NAD+ => Nicotinamide. NAD+ + Protein N6-acetyl-L-lysine + H2O <=> Nicotinamide + Protein lysine + O-Acetyl-ADP-ribose + H+ (R10634, EC 2.3.1.286). Catalysed by NAD-dependent protein deacetylase sirtuin 2: sirt2; NAD-dependent protein deacetylase sirtuin 3: 139286509, sirt3; NAD-dependent protein deacetylase sirtuin 7: sirt7.
NAD+ <=> NADP+. NADPH + NAD+ + H+ <=> NADP+ + NADH + H+ (R13176, EC 7.1.1.1). Catalysed by proton-translocating NAD(P)+ transhydrogenase: 139291646, nnt (139301305).
Nicotinamide D-ribonucleotide <=> Nicotinamide. Nicotinamide D-ribonucleotide + Diphosphate <=> Nicotinamide + 5-Phospho-alpha-D-ribose 1-diphosphate (R01271, EC 2.4.2.12). Catalysed by nicotinamide phosphoribosyltransferase: nampt2 (139282832), nampt1 (139304920).
Nicotinamide D-ribonucleotide => Nicotinamide-beta-riboside. Nicotinamide D-ribonucleotide + H2O <=> Nicotinamide-beta-riboside + Orthophosphate (R02323, EC 3.1.3.5). Catalysed by 5'-nucleotidase: 139286881, nt5c2b, nt5c2a, 139297187, nt5c1aa, nt5c2l1, 139302018, 139303421.
Nicotinamide-beta-riboside => Nicotinamide D-ribonucleotide. ATP + Nicotinamide-beta-riboside <=> ADP + Nicotinamide D-ribonucleotide (R02324, EC 2.7.1.22). Catalysed by nicotinamide/nicotinate riboside kinase: nmrk1, mibp, mibp2, 139296216.

This pathway is Nicotinate and nicotinamide metabolism - Enoplosus armatus (old wife).
KEGG pathway earm00760
Class: Metabolism > Metabolism of cofactors and vitamins

Modules complete in this genome
NAD biosynthesis, tryptophan => quinolinate => NAD (M00912)
